One subsystem of EMBL GEMs Reinekea blandensis MED297, a genome-scale metabolic model of Reinekea blandensis MED297: 5 reactions and 2 genes.
The model file names no subsystems; reactions are grouped by the subsystem or pathway that their identifiers have in BiGG, VMH, KEGG or MetaCyc, so a group may be only a fragment of its pathway.

1. Acetyl CoA C acyltransferase  decanoyl CoA, EC 2.3.1.16
   Acetyl-CoA + Decanoyl CoA ⇌ 3-Oxododecanoyl-CoA + CoA  (cytosol)
   Genes: WP_008046463.1

2. Acetyl CoA C acyltransferase  dodecanoyl CoA
   Acetyl-CoA + Dodecanoyl CoA n C120CoA ⇌ 3-Oxotetradecanoyl-CoA + CoA  (cytosol)
   Genes: WP_008046463.1

3. Acyl CoA dehydrogenase  2 methylbutnoyl CoA, EC 1.3.99.2
   O2 + 2 2-Methylbutanoyl-CoA → 2 H2O + 2 Trans-2-Methylbut-2-enoyl-CoA  (cytosol)
   Genes: WP_008046024.1

4. Acyl CoA dehydrogenase  decanoyl CoA, EC 1.1.1, 1.3.99.3
   NAD+ + Decanoyl CoA ⇌ Trans-Dec-2-enoyl-CoA + H+ + NADH  (cytosol)
   Genes: WP_008046024.1

5. Acyl CoA dehydrogenase  dodecanoyl CoA
   NAD+ + Dodecanoyl CoA n C120CoA ⇌ H+ + NADH + Trans Dodec 2 enoyl CoA  (cytosol)
   Genes: WP_008046024.1

Subsystem: Lipids